AGORA2 Lactobacillus gasseri JV V03, a genome-scale metabolic model of Lactobacillus gasseri JV V03: subsystems with one or two reactions
Reactions are grouped by the subsystem they have in other AGORA2 strains.

1. 4-oxalocrotonate tautomerase, EC 5.3.2.6
   2-Hydroxymuconate <=> 4-Oxalocrotonate  (cytoplasm)
   Genes: WP_003647546.1 or HMPREF0514_RS04395
2. 4-carboxymuconolactone decarboxylase, EC 4.1.1.44
   2-Carboxy-2,5-dihydro-5-oxofuran-2-acetate + proton => 5-Oxo-4,5-dihydrofuran-2-acetate + Carbon dioxide  (cytoplasm)
   Genes: HMPREF0514_RS00020
Subsystem: Benzoate degradation

1. 4 hydroxybenzoate carboxy lyase phenol forming
   4-hydroxybenzoate + proton <=> Carbon dioxide + Phenol  (cytoplasm)
   Genes: WP_003649244.1
2. 4-Nitrophenyl phosphate phosphohydrolase, EC 3.1.3.1, 3.1.3.2, 3.1.3.41
   4-nitrophenyl phosphate(2-) + Water => proton + hydrogenphosphate + 4-Hydroxynitrobenzene, p-Nitrophenol  (cytoplasm)
   Genes: LpgJCM5343_RS05535 or WP_003648551.1 or WP_003648390.1
Subsystem: Aminobenzoate degradation

1. biuret amidohydrolase
   Biuret + Water <=> Allophanate + Ammonium  (cytoplasm)
   Genes: WP_003649765.1 or HMPREF0514_RS08075 or WP_003648622.1 or HMPREF0514_RS02045
2. Biuret amidohydrolase
   Biuret + Water + proton <=> Carbon dioxide + Ammonium + Urea  (cytoplasm)
   Genes: HMPREF0514_RS02045 or WP_003649765.1 or WP_003648622.1 or HMPREF0514_RS08075
Subsystem: Atrazine degradation

1. (3S)-citryl-CoA oxaloacetate-lyase (acetyl-CoA-forming)
   (3S)-Citryl-CoA <=> Acetyl-CoA + proton + Oxaloacetate  (cytoplasm)
   Genes: mltG
2. methyloxaloacetate carboxy-lyase (2-oxobutanoate-forming)
   2-Oxobutanoate + Carbon dioxide <=> proton + Methyloxaloacetate  (cytoplasm)
   Genes: WP_003648873.1 or HMPREF0514_RS03265
Subsystem: C5-branched dibasic acid metabolism

1. alpha,beta-Dihydroxyethyl-TPP:formaldehyde glycolaldehydetransferase
   alpha,beta-Dihydroxyethyl-ThDP + formaldehyde <=> glycerone + proton + Thiamine diphosphate  (cytoplasm)
   Genes: WP_003649419.1
2. D-Xylulose-5-phosphate:formaldehyde glycolaldehydetransferase
   formaldehyde + D-xylulose 5-phosphate(2-) <=> glycerone + Glyceraldehyde 3-phosphate  (cytoplasm)
   Genes: WP_003649419.1
Subsystem: Methane metabolism

1. galactarate dehydratase, EC 4.2.1.42
   D-Galactarate => 5-Dehydro-4-deoxy-D-glucarate + Water  (cytoplasm)
   Genes: rfbB or HMPREF0514_RS02295
2. L-Gulono-1,4-lactone lactonohydrolase
   L-gulono-1,4-lactone + Water <=> L-gulonate + proton  (cytoplasm)
   Genes: pth
Subsystem: Ascorbate and aldarate metabolism

1. glutamyl-tRNA reductase, EC 1.2.1.70
   L-Glutamyl-tRNA(Glu) + proton + Nicotinamide adenine dinucleotide phosphate - reduced => L-Glutamate 1-semialdehyde + Nicotinamide adenine dinucleotide phosphate + tRNA (Glu)  (cytoplasm)
2. Glutamyl-tRNA synthetase, EC 6.1.1.17
   ATP + L-glutamate + tRNA (Glu) => AMP + L-Glutamyl-tRNA(Glu) + Diphosphate  (cytoplasm)
   Genes: HMPREF0514_RS06230
Subsystem: tRNA Charging

1. geranial:NAD+ oxidoreductase
   Water + Nicotinamide adenine dinucleotide + trans-Citral <=> Geranic acid + 2 proton + Nicotinamide adenine dinucleotide - reduced  (cytoplasm)
   Genes: WP_003648929.1 or HMPREF0514_RS03515
Subsystem: Geraniol degradation

1. Histidine Decarboxylase, EC 4.1.1.22, 4.1.1.28
   proton + L-histidine => Carbon dioxide + Histamine  (cytoplasm)
   Genes: HMPREF0514_RS03585 or WP_035429720.1
2. N-Formyl-L-aspartate amidohydrolase
   Water + N-Formyl-L-aspartate <=> L-aspartate + Formate  (cytoplasm)
   Genes: HMPREF0514_RS07965 or HMPREF0514_RS03590
Subsystem: Histidine metabolism

1. Beta-Galactosidase, EC 3.2.1.23
   gibberellin A1(1-) + Water => GA2 + D-Galactose  (cytoplasm)
   Genes: HMPREF0514_RS05330 or HMPREF0514_RS05170 or WP_003649238.1
Subsystem: Glycosphingolipid metabolism

1. Propanoyl Coenzyme A C-Acyltransferase cytosolic
   3a,7a-Dihydroxy-5b-24-oxocholestanoyl-CoA + Coenzyme A => chenodeoxycholoyl coenzyme a + Propanoyl-CoA  (cytoplasm)
   Genes: HMPREF0514_RS03090
2. Alcohol Dehydrogenase Bile Acid Biosynthesis
   Nicotinamide adenine dinucleotide + 5beta-cholestane-3alpha,7alpha,26-triol <=> proton + Nicotinamide adenine dinucleotide - reduced + 3alpha,7alpha-dihydroxy-5beta-cholestan-26-al  (cytoplasm)
   Genes: HMPREF0514_RS00010
Subsystem: Bile acid synthesis

1. ATP:1D-Myo-Inositol-1, 3, 4, 6-Tetrakisphosphate 5-Phosphotransferase, EC 2.7.1.140
   ATP + myo-inositol 1,3,4,6-tetrakisphosphate(8-) => ADP + proton + myo-inositol 1,3,4,5,6-pentakisphosphate(10-)  (cytoplasm)
   Genes: HMPREF0514_RS07100 or HMPREF0514_RS07175
Subsystem: Inositol phosphate metabolism

1. isochorismatase, EC 3.3.2.1
   Water + Isochorismate => 2,3-Dihydro-2,3-dihydroxybenzoate + Pyruvate  (cytoplasm)
   Genes: WP_003648946.1 or LpgJCM5343_RS09385
Subsystem: Biosynthesis of siderophore group nonribosomal peptides

1. [Protein]-L-serine epimerase
   Protein serine <=> [Protein]-D-serine  (cytoplasm)
   Genes: HMPREF0514_RS05745 or WP_035430008.1
2. ATP:protein-L-histidine N(pi)-phosphotransferase
   ATP + Protein histidine => ADP + proton + Protein N-pros-phosphohistidine  (cytoplasm)
   Genes: HMPREF0514_RS05735 or WP_003648491.1 or HMPREF0514_RS01380 or WP_003649341.1
Subsystem: Histone phosphorylation

1. cis-2-Methyl-5-isopropylhexa-2,5-dienal dehydrogenase
   cis-2-Methyl-5-isopropylhexa-2,5-dienal + Water + Nicotinamide adenine dinucleotide <=> cis-2-Methyl-5-isopropylhexa-2,5-dienoic acid + 2 proton + Nicotinamide adenine dinucleotide - reduced  (cytoplasm)
   Genes: HMPREF0514_RS03515 or WP_003648929.1
2. trans-2-Methyl-5-isopropylhexa-2,5-dienal dehydrogenase
   Water + Nicotinamide adenine dinucleotide + trans-2-Methyl-5-isopropylhexa-2,5-dienal <=> 2 proton + Nicotinamide adenine dinucleotide - reduced + trans-2-Methyl-5-isopropylhexa-2,5-dienoic acid  (cytoplasm)
   Genes: WP_003648929.1 or HMPREF0514_RS03515
Subsystem: Limonene and pinene degradation

1. Oxaloacetate Decarboxylase, EC 1.1.1.38, 1.1.1.40, 4.1.1.-, 4.1.1.3
   proton + Oxaloacetate => Carbon dioxide + Pyruvate  (cytoplasm)
   Genes: HMPREF0514_RS03265 or WP_003648873.1
2. ATP:(R)-Glycerate 3-Phosphotransferase Ec:2.7.1.31
   ATP + D-glycerate => 3-Phospho-D-glycerate + ADP + proton  (cytoplasm)
   Genes: WP_003649420.1 or HMPREF0514_RS06175 or WP_003649090.1 or HMPREF0514_RS04405
Subsystem: Unassigned

1. (Z)-phenylacetaldehyde-oxime hydro-lyase
   (Z)-Phenylacetaldehyde oxime <=> Benzyl cyanide + Water  (cytoplasm)
   Genes: WP_003649483.1 or HMPREF0514_RS06590
Subsystem: Cyanoamino acid metabolism

1. Inorganic Diphosphatase, EC 3.6.1.1
   Water + Diphosphate => proton + 2 hydrogenphosphate  (cytoplasm)
   Genes: HMPREF0514_RS03115 or LpgJCM5343_RS04780
Subsystem: Oxidative phosphorylation

1. S-Adenosyl-L-methionine:unsaturated-phospholipid methyltransferase
   S-Adenosyl-L-methionine + Phospholipid olefinic fatty acid <=> S-Adenosyl-L-homocysteine + proton + Phospholipid methylene fatty acid  (cytoplasm)
   Genes: HMPREF0514_RS07685
Subsystem: Isoquinoline alkaloid biosynthesis

1. Se-Adenosylselenohomocysteine Hydrolase, EC 3.3.1.1
   Water + Se-Adenosylselenohomocysteine => Adenosine + Selenohomocysteine  (cytoplasm)
   Genes: WP_003648946.1 or LpgJCM5343_RS09385
Subsystem: Selenoamino acid metabolism

1. hydrogen peroxide reductase (thioredoxin), EC 1.11.1.7
   Hydrogen peroxide + Reduced thioredoxin => 2 Water + Oxidized thioredoxin  (cytoplasm)
   Genes: HMPREF0514_RS05755
Subsystem: ROS detoxification

1. ATP:Pantothenate 4-Phosphotransferase, EC 2.7.1.33
   N-[(R)-pantothenoyl]-L-cysteinate + ATP <=> N-((R)-4-Phosphopantothenoyl)-L-cysteine + ADP + proton  (cytoplasm)
   Genes: HMPREF0514_RS09285
Subsystem: CoA catabolism